Pathway: Glycolysis / Gluconeogenesis - Halalkalibacterium halodurans
KEGG pathway bha00010
Organism: Halalkalibacterium halodurans (Prokaryotes > Bacteria > Bacilli > Halalkalibacterium)
Projected from a reference pathway through KEGG orthologs, so not all of it need apply to this organism.
Class: Metabolism > Carbohydrate metabolism

Glycolysis is the process of converting glucose into pyruvate and generating small amounts of ATP (energy) and NADH (reducing power). It is a central pathway that produces important precursor metabolites: six-carbon compounds of glucose-6P and fructose-6P and three-carbon compounds of glycerone-P, glyceraldehyde-3P, glycerate-3P, phosphoenolpyruvate, and pyruvate. Acetyl-CoA, another important precursor metabolite, is produced by oxidative decarboxylation of pyruvate. When the enzyme genes of this pathway are examined in completely sequenced genomes, the reaction steps of three-carbon compounds from glycerone-P to pyruvate form a conserved core module, which is found in almost all organisms and which sometimes contains operon structures in bacterial genomes. Gluconeogenesis is a synthesis pathway of glucose from noncarbohydrate precursors. It is essentially a reversal of glycolysis with minor variations of alternative paths.

## Glycolysis (Embden-Meyerhof pathway), glucose => pyruvate (module M00001, complete in this genome)
(1) alpha-D-Glucose => alpha-D-Glucose 6-phosphate. ATP + alpha-D-Glucose <=> ADP + alpha-D-Glucose 6-phosphate (R01786, EC 2.7.1.2). Catalysed by glucokinase: BH0797, glk (BH1425).
(2) alpha-D-Glucose 6-phosphate <=> D-Fructose 6-phosphate (R13199, EC 5.3.1.9). Catalysed by glucose-6-phosphate isomerase: pgi (BH3343).
(3) D-Fructose 6-phosphate => D-Fructose 1,6-bisphosphate. ATP + D-Fructose 6-phosphate <=> ADP + D-Fructose 1,6-bisphosphate (R00756, EC 2.7.1.11). Catalysed by 6-phosphofructokinase 1: pfk (BH3164).
(4) D-Fructose 1,6-bisphosphate <=> Glycerone phosphate + D-Glyceraldehyde 3-phosphate (R01068, EC 4.1.2.13). Catalysed by fructose-bisphosphate aldolase, class II: fbaA (BH3786).
(5) Glycerone phosphate <=> D-Glyceraldehyde 3-phosphate. D-Glyceraldehyde 3-phosphate <=> Glycerone phosphate (R01015, EC 5.3.1.1). Catalysed by triosephosphate isomerase (TIM): tpi (BH3558).
(6) D-Glyceraldehyde 3-phosphate <=> 3-Phospho-D-glyceroyl phosphate. D-Glyceraldehyde 3-phosphate + Orthophosphate + NAD+ <=> 3-Phospho-D-glyceroyl phosphate + NADH + H+ (R01061, EC 1.2.1.12, 1.2.1.59). Catalysed by glyceraldehyde 3-phosphate dehydrogenase (phosphorylating): gap (BH3560); glyceraldehyde-3-phosphate dehydrogenase (NAD(P)+) (phosphorylating): gapB (BH3149). Alternatively: D-Glyceraldehyde 3-phosphate + Orthophosphate + NADP+ <=> 3-Phospho-D-glyceroyl phosphate + NADPH + H+ (R01063, EC 1.2.1.59). Catalysed by glyceraldehyde-3-phosphate dehydrogenase (NAD(P)+) (phosphorylating): gapB.
(7) 3-Phospho-D-glyceroyl phosphate <=> 3-Phospho-D-glycerate. ATP + 3-Phospho-D-glycerate <=> ADP + 3-Phospho-D-glyceroyl phosphate (R01512, EC 2.7.2.3). Catalysed by phosphoglycerate kinase: pgk (BH3559).
(8) 3-Phospho-D-glycerate <=> 2-Phospho-D-glycerate. 2-Phospho-D-glycerate <=> 3-Phospho-D-glycerate (R01518, EC 5.4.2.11, 5.4.2.12). Catalysed by 2,3-bisphosphoglycerate-dependent phosphoglycerate mutase: BH0285; 2,3-bisphosphoglycerate-independent phosphoglycerate mutase: pgm (BH3557).
(9) 2-Phospho-D-glycerate <=> Phosphoenolpyruvate. 2-Phospho-D-glycerate <=> Phosphoenolpyruvate + H2O (R00658, EC 4.2.1.11). Catalysed by enolase 1/2/3: eno (BH3556).
(10) Phosphoenolpyruvate => Pyruvate. ATP + Pyruvate <=> ADP + Phosphoenolpyruvate (R00200, EC 2.7.1.40). Catalysed by pyruvate kinase: pykA (BH3163).

## Gluconeogenesis, oxaloacetate => fructose-6P (module M00003, complete in this genome)
(1) Oxaloacetate => Phosphoenolpyruvate. ATP + Oxaloacetate <=> ADP + Phosphoenolpyruvate + CO2 (R00341, EC 4.1.1.49). Catalysed by phosphoenolpyruvate carboxykinase (ATP): pckA (BH3302).
(2) Phosphoenolpyruvate <=> 2-Phospho-D-glycerate. Reaction R00658 (eno), as in step 9 of module M00001.
(3) 2-Phospho-D-glycerate <=> 3-Phospho-D-glycerate. Reaction R01518 (BH0285, pgm), as in step 8 of module M00001.
(4) 3-Phospho-D-glycerate <=> 3-Phospho-D-glyceroyl phosphate. Reaction R01512 (pgk), as in step 7 of module M00001.
(5) 3-Phospho-D-glyceroyl phosphate <=> D-Glyceraldehyde 3-phosphate. Reaction R01061 (gap, gapB), as in step 6 of module M00001. Alternatively: Reaction R01063 (gapB), as in step 6 of module M00001.
(6) D-Glyceraldehyde 3-phosphate <=> Glycerone phosphate. Reaction R01015 (tpi), as in step 5 of module M00001.
(7) Glycerone phosphate + D-Glyceraldehyde 3-phosphate <=> D-Fructose 1,6-bisphosphate. Reaction R01068 (fbaA), as in step 4 of module M00001.
(8) D-Fructose 1,6-bisphosphate => D-Fructose 6-phosphate. D-Fructose 1,6-bisphosphate + H2O <=> D-Fructose 6-phosphate + Orthophosphate (R00762, EC 3.1.3.11). Catalysed by fructose-1,6-bisphosphatase II: BH3783, BH3431.

## Pyruvate oxidation, pyruvate => acetyl-CoA (module M00307, complete in this genome)
(1) Pyruvate + Thiamin diphosphate => 2-(alpha-Hydroxyethyl)thiamine diphosphate. Pyruvate + Thiamin diphosphate <=> 2-(alpha-Hydroxyethyl)thiamine diphosphate + CO2 (R00014, EC 1.2.4.1). Catalysed by pyruvate dehydrogenase E1 component subunit alpha: pdhA (BH2655); pyruvate dehydrogenase E1 component subunit beta: pdhB (BH2654).
(2) 2-(alpha-Hydroxyethyl)thiamine diphosphate + Enzyme N6-(lipoyl)lysine <=> [Dihydrolipoyllysine-residue acetyltransferase] S-acetyldihydrolipoyllysine + Thiamin diphosphate (R03270, EC 1.2.4.1). Catalysed by pyruvate dehydrogenase E1 component subunit alpha: pdhA; pyruvate dehydrogenase E1 component subunit beta: pdhB.
(3) [Dihydrolipoyllysine-residue acetyltransferase] S-acetyldihydrolipoyllysine <=> Acetyl-CoA + Enzyme N6-(dihydrolipoyl)lysine. Acetyl-CoA + Enzyme N6-(dihydrolipoyl)lysine <=> CoA + [Dihydrolipoyllysine-residue acetyltransferase] S-acetyldihydrolipoyllysine (R02569, EC 2.3.1.12). Catalysed by pyruvate dehydrogenase E2 component (dihydrolipoyllysine-residue acetyltransferase): BH0778, acoC (BH1824), pdhC (BH2653).
- Alternative to steps 1-3: Pyruvate => Acetyl-CoA. Pyruvate + CoA + NAD+ <=> Acetyl-CoA + CO2 + NADH + H+ (R00209, EC 1.2.1.104). Catalysed by pyruvate dehydrogenase E1 component subunit alpha: pdhA; pyruvate dehydrogenase E1 component subunit beta: pdhB; dihydrolipoyl dehydrogenase: BH2764, BH0779, acoL (BH1825), pdhD (BH2652), BH0216; pyruvate dehydrogenase E2 component (dihydrolipoyllysine-residue acetyltransferase): BH0778, acoC, pdhC. Alternatively: 2 Reduced ferredoxin + Acetyl-CoA + CO2 + 2 H+ <=> 2 Oxidized ferredoxin + Pyruvate + CoA (R01196, EC 1.2.7.11). Catalysed by 2-oxoglutarate/2-oxoacid ferredoxin oxidoreductase subunit alpha: BH2374; 2-oxoglutarate/2-oxoacid ferredoxin oxidoreductase subunit beta: BH2373.
(4) Enzyme N6-(dihydrolipoyl)lysine <=> Enzyme N6-(lipoyl)lysine. Enzyme N6-(dihydrolipoyl)lysine + NAD+ <=> Enzyme N6-(lipoyl)lysine + NADH + H+ (R07618, EC 1.8.1.4). Catalysed by dihydrolipoyl dehydrogenase: BH2764, BH0779, acoL, pdhD, BH0216.

## Further reactions
- alpha-D-Glucose <=> beta-D-Glucose (R01602, EC 5.1.3.3). Catalysed by aldose 1-epimerase: BH2755.
- beta-D-Glucose => beta-D-Glucose 6-phosphate. ATP + beta-D-Glucose <=> ADP + beta-D-Glucose 6-phosphate (R01600, EC 2.7.1.2). Catalysed by glucokinase: BH0797, glk.
- alpha-D-Glucose 6-phosphate <=> beta-D-Glucose 6-phosphate (R02739, EC 5.3.1.9). Catalysed by glucose-6-phosphate isomerase: pgi.
- alpha-D-Glucose 6-phosphate <=> beta-D-Fructose 6-phosphate (R02740, EC 5.3.1.9). Catalysed by glucose-6-phosphate isomerase: pgi.
- D-Glyceraldehyde 3-phosphate => 3-Phospho-D-glycerate. D-Glyceraldehyde 3-phosphate + NADP+ + H2O <=> 3-Phospho-D-glycerate + NADPH + H+ (R01058, EC 1.2.1.9). Catalysed by glyceraldehyde-3-phosphate dehydrogenase (NADP+): gapN (BH2237).
- Acetate => Acetyl-CoA. ATP + Acetate + CoA <=> AMP + Diphosphate + Acetyl-CoA (R00235, EC 6.2.1.1). Catalysed by acetyl-CoA synthetase: BH3201, BH1137, acsA (BH3234).
- Acetaldehyde <=> Acetate. Acetaldehyde + NAD+ + H2O <=> Acetate + NADH + H+ (R00710, EC 1.2.1.3). Catalysed by aldehyde dehydrogenase (NAD+): BH0865, BH2010, dhaS (BH0539), gbsA (BH0203).
- Acetaldehyde <=> Acetate. Acetaldehyde + NADP+ + H2O <=> Acetate + NADPH + H+ (R00711, EC 1.2.1.-). Catalysed by aldehyde dehydrogenase: aldA (BH0681).
- (S)-Lactate <=> Pyruvate. (S)-Lactate + NAD+ <=> Pyruvate + NADH + H+ (R00703, EC 1.1.1.27). Catalysed by L-lactate dehydrogenase: lctE (BH3937).
- Ethanol <=> Acetaldehyde. Ethanol + NAD+ <=> Acetaldehyde + NADH + H+ (R00754, EC 1.1.1.1). Catalysed by S-(hydroxymethyl)glutathione dehydrogenase / alcohol dehydrogenase: adhB (BH1829); alcohol dehydrogenase, propanol-preferring: BH0538.
- D-Glucose 1-phosphate <=> alpha-D-Glucose 6-phosphate (R00959, EC 5.4.2.2). Catalysed by phosphoglucomutase: BH1106.
- D-Glucose => alpha-D-Glucose 6-phosphate. Protein N(pi)-phospho-L-histidine + D-Glucose <=> Protein histidine + alpha-D-Glucose 6-phosphate (R02738, EC 2.7.1.199). Catalysed by sugar PTS system EIIA component: BH1515; glucose PTS system EIICBA or EIICB component: BH0844.
- Salicin => Salicin 6-phosphate. Protein N(pi)-phospho-L-histidine + Salicin <=> Protein histidine + Salicin 6-phosphate (R04394, EC 2.7.1.-). Catalysed by sugar PTS system EIIA component: BH1515.
- Salicin 6-phosphate => beta-D-Glucose 6-phosphate. Salicin 6-phosphate + H2O <=> Salicyl alcohol + beta-D-Glucose 6-phosphate (R05134, EC 3.2.1.86). Catalysed by 6-phospho-beta-glucosidase: licH (BH0183), BH0912; 6-phospho-beta-glucosidase: BH3918, gblH (BH0596).
- Arbutin => Arbutin 6-phosphate. Protein N(pi)-phospho-L-histidine + Arbutin <=> Protein histidine + Arbutin 6-phosphate (R05132, EC 2.7.1.-). Catalysed by sugar PTS system EIIA component: BH1515.
- Arbutin 6-phosphate => beta-D-Glucose 6-phosphate. Arbutin 6-phosphate + H2O <=> Hydroquinone + beta-D-Glucose 6-phosphate (R05133, EC 3.2.1.86). Catalysed by 6-phospho-beta-glucosidase: licH, BH0912; 6-phospho-beta-glucosidase: BH3918, gblH.

## Compounds on the reference map, across all species
Pyruvate; Acetyl-CoA; D-Glucose; Acetate; Oxaloacetate; Thiamin diphosphate; Phosphoenolpyruvate; Acetaldehyde; D-Fructose 6-phosphate; D-Glucose 1-phosphate; Glycerone phosphate; D-Glyceraldehyde 3-phosphate; (S)-Lactate; 3-Phospho-D-glycerate; beta-D-Glucose; 3-Phospho-D-glyceroyl phosphate; alpha-D-Glucose; D-Fructose 1,6-bisphosphate; Ethanol; 2-Phospho-D-glycerate; alpha-D-Glucose 6-phosphate; 2,3-Bisphospho-D-glycerate; beta-D-Glucose 6-phosphate; Salicin; 2-(alpha-Hydroxyethyl)thiamine diphosphate; Arbutin; Arbutin 6-phosphate; Salicin 6-phosphate; Enzyme N6-(lipoyl)lysine; Enzyme N6-(dihydrolipoyl)lysine; [Dihydrolipoyllysine-residue acetyltransferase] S-acetyldihydrolipoyllysine

## Modules complete in this genome
- Glycolysis, core module involving three-carbon compounds (M00002)
- Gluconeogenesis, oxaloacetate => fructose-6P (M00003)
- Glycolysis (Embden-Meyerhof pathway), glucose => pyruvate (M00001)
- Pyruvate oxidation, pyruvate => acetyl-CoA (M00307)

## Related pathways
- Citrate cycle (TCA cycle); Pentose phosphate pathway; Starch and sucrose metabolism; Pyruvate metabolism; Propanoate metabolism; Carbon fixation by Calvin cycle
